NTRK2 activates RAC1

Organism: Rattus norvegicus
Source: Reactome R-RNO-9032759

Inferred computationally, by protein orthology, from the curated human pathway; names of forms and residue numbers follow that pathway's proteins.

References, PMID: 22734669, 20368433

Parent pathway: Activated NTRK2 signals through FYN

Steps:

Reaction 1: DOCK3 activates RAC1
Rac1:GDP [plasma membrane] + GTP [cytosol] => Rac1:GTP [plasma membrane] + GDP [cytosol]
Catalysed by: BDNF:p-5Y-NTRK2 homodimer:MyrG,p-Y420-FYN-1:DOCK3 [plasma membrane], guanyl-nucleotide exchange factor activity (active unit: DOCK3)
Where:
  Rac1:GDP = complex of GDP, Rac1
  Rac1:GTP = complex of GTP, Rac1
  BDNF:p-5Y-NTRK2 homodimer:MyrG,p-Y420-FYN-1:DOCK3 = complex of DOCK3, BDNF:p-5Y-NTRK2 homodimer:MyrG,p-Y420-FYN-1
  BDNF:p-5Y-NTRK2 homodimer:MyrG,p-Y420-FYN-1 = complex of MyrG,p-Y420-Fyn, BDNF:p-5Y-NTRK2 homodimer
  MyrG,p-Y420-Fyn: with N-myristoylglycine at 2, O4'-phospho-L-tyrosine at 420
  BDNF:p-5Y-NTRK2 homodimer = complex of BDNF:p-5Y-NTRK2, p-5Y-NTRK2 (Ntrk2)
  BDNF:p-5Y-NTRK2 = complex of BDNF homodimer, p-5Y-NTRK2 (Ntrk2)
  BDNF homodimer = complex of 2 BDNF
  p-5Y-NTRK2 (Ntrk2): with O4'-phospho-L-tyrosine at 516, O4'-phospho-L-tyrosine at 702, O4'-phospho-L-tyrosine at 706, O4'-phospho-L-tyrosine at 707, O4'-phospho-L-tyrosine at 817
References, PMID: 20368433, 27605705

Members (5): Bdnf, Dock3, Fyn, Ntrk2, Rac1